Organism: Pontibacter indicus. Proteins placed by automatic annotation (unreviewed entries).

Member: ribonucleoside-diphosphate reductase (EC 1.17.4.1). Genes: SAMN05444128_1898 (A0A1R3XC76), SAMN05444128_1897 (A0A1R3XFB6)
  a 2'-deoxyribonucleoside 5'-diphosphate + [thioredoxin]-disulfide + H2O = a ribonucleoside 5'-diphosphate + [thioredoxin]-dithiol [RHEA:23252]

Pathway: DNA replication (genetic information processing) in Pontibacter indicus.
